Aminoacyl-tRNA synthetases in Methanocella arvoryzae MRE50

Genome GCF_000063445.1 (Euryarchaeota); 22 of 26 orthologous groups present.

- AlaS, Alanyl-tRNA synthetase (COG0013; EC 6.1.1.7): RCI_RS00415 (WP_012034404.1, 390 aa), RCI_RS09595 (WP_012036236.1, 875 aa)
- AsnS, Aspartyl/asparaginyl-tRNA synthetase (COG0017; EC 6.1.1.22): RCI_RS06035 (WP_012035517.1, 430 aa), RCI_RS13125 (WP_012036936.1, 434 aa)
- ArgS, Arginyl-tRNA synthetase (COG0018; EC 6.1.1.19): RCI_RS11085 (WP_012036529.1, 563 aa)
- CysS, Cysteinyl-tRNA synthetase (COG0215; EC 6.1.1.16): RCI_RS00930 (WP_012034509.1, 473 aa)
- GatA, Asp-tRNAAsn/Glu-tRNAGln amidotransferase A subunit or related amidase (COG0154; EC 6.3.5.7): RCI_RS03790 (WP_052310017.1, 462 aa)
- GatB, Asp-tRNAAsn/Glu-tRNAGln amidotransferase B subunit (COG0064): RCI_RS03785 (WP_012035065.1, 485 aa)
- GatC, Asp-tRNAAsn/Glu-tRNAGln amidotransferase C subunit (COG0721): RCI_RS03795 (WP_012035067.1, 93 aa)
- GRS1, Glycyl-tRNA synthetase (COG0423; EC 6.1.1.14): RCI_RS08310 (WP_012035978.1, 577 aa)
- HisS, Histidyl-tRNA synthetase (COG0124; EC 6.1.1.21): RCI_RS15505 (WP_048198809.1, 430 aa)
- IleS, Isoleucyl-tRNA synthetase (COG0060; EC 6.1.1.5): RCI_RS11815 (WP_012036678.1, 1104 aa)
- LeuS, Leucyl-tRNA synthetase (COG0495; EC 6.1.1.4): RCI_RS09900 (WP_012036296.1, 937 aa)
- LysS, Lysyl-tRNA synthetase (class I) (COG1384; EC 6.1.1.6): RCI_RS08925 (WP_012036104.1, 542 aa), RCI_RS08940 (WP_048198343.1, 111 aa)
- MetG, Methionyl-tRNA synthetase (COG0143; EC 6.1.1.10): RCI_RS00755 (WP_048197762.1, 677 aa)
- PheS, Phenylalanyl-tRNA synthetase alpha subunit (COG0016; EC 6.1.1.20): RCI_RS01550 (WP_012034630.1, 495 aa)
- PheT, Phenylalanyl-tRNA synthetase beta subunit (COG0072; EC 6.1.1.20): RCI_RS01530 (WP_012034625.1, 553 aa)
- ProS, Prolyl-tRNA synthetase (COG0442; EC 6.1.1.15): RCI_RS00540 (WP_012034428.1, 474 aa)
- SerS, Seryl-tRNA synthetase (COG0172; EC 6.1.1.11): RCI_RS14890 (WP_012037272.1, 425 aa)
- SepRS, O-phosphoseryl-tRNA(Cys) synthetase (COG2024; EC 6.1.1.27): RCI_RS01340 (WP_012034586.1, 532 aa)
- TrpS, Tryptophanyl-tRNA synthetase (COG0180; EC 6.1.1.2): RCI_RS01555 (WP_231844903.1, 420 aa)
- TyrS, Tyrosyl-tRNA synthetase (COG0162; EC 6.1.1.1): RCI_RS03840 (WP_012035078.1, 316 aa)
- ThrS, Threonyl-tRNA synthetase (COG0441; EC 6.1.1.3): RCI_RS06705 (WP_012035651.1, 641 aa), RCI_RS07180 (WP_081477297.1, 181 aa), RCI_RS10400 (WP_231844991.1, 475 aa)
- ValS, Valyl-tRNA synthetase (COG0525; EC 6.1.1.9): RCI_RS14585 (WP_012037213.1, 814 aa)
Not found in this genome: AspS (COG0173), GlyS (COG0751), GlyQ (COG0752), LysU (COG1190)
